Purine biosynthesis in Ectobacillus JY-23

Genome GCF_023022965.1 (Bacilli); 17 of 20 orthologous groups present.

- PurF, Glutamine phosphoribosylpyrophosphate amidotransferase (COG0034; EC 2.4.2.14): MUG87_RS14015 (WP_247082932.1, 468 aa)
- PurD, Phosphoribosylamine-glycine ligase (COG0151; EC 6.3.4.13): MUG87_RS14035 (WP_247082936.1, 420 aa)
- PurN, Folate-dependent phosphoribosylglycinamide formyltransferase (COG0299; EC 2.1.2.2): MUG87_RS14025 (WP_247082934.1, 191 aa)
- PurU, Formyltetrahydrofolate hydrolase (COG0788; EC 3.5.1.10): MUG87_RS14175 (WP_247082980.1, 296 aa)
- PurL1, Phosphoribosylformylglycinamidine (FGAM) synthase, synthetase domain (COG0046; EC 6.3.5.3): MUG87_RS14010 (WP_247082931.1, 739 aa)
- PurL2, Phosphoribosylformylglycinamidine (FGAM) synthase, glutamine amidotransferase domain (COG0047; EC 6.3.5.3): MUG87_RS14005 (WP_247082930.1, 227 aa)
- PurS, Phosphoribosylformylglycinamidine (FGAM) synthase, PurS subunit (COG1828; EC 6.3.5.3): MUG87_RS14000 (WP_247082928.1, 84 aa)
- PurM, Phosphoribosylaminoimidazole (AIR) synthetase (COG0150; EC 6.3.3.1): MUG87_RS14020 (WP_247082933.1, 346 aa)
- PurK, Phosphoribosylaminoimidazole carboxylase (NCAIR synthetase) (COG0026; EC 6.3.4.18): MUG87_RS13985 (WP_247082922.1, 378 aa)
- PurE, Phosphoribosylcarboxyaminoimidazole (NCAIR) mutase (COG0041; EC 5.4.99.18): MUG87_RS13980 (WP_247082920.1, 159 aa)
- PurC, Phosphoribosylaminoimidazole-succinocarboxamide (SAICAR) synthase (COG0152; EC 6.3.2.6): MUG87_RS13995 (WP_247082926.1, 239 aa)
- PurB, Adenylosuccinate lyase (COG0015; EC 4.3.2.2): MUG87_RS13990 (WP_247082924.1, 431 aa)
- PurH, Phosphoribosylaminoimidazolecarboxamide formyltransferase (AICAR transformylase) (COG0138; EC 2.1.2.3): MUG87_RS14030 (WP_247082935.1, 510 aa)
- PurA, Adenylosuccinate synthase (COG0104; EC 6.3.4.4): MUG87_RS12450 (WP_247082578.1, 429 aa)
- GuaB, IMP dehydrogenase/GMP reductase (COG0516; EC 1.1.1.205): MUG87_RS12620 (WP_247082621.1, 487 aa)
- GuaA1, GMP synthase, glutamine amidotransferase domain (COG0518; EC 6.3.5.2): MUG87_RS13935 (WP_247082907.1, 524 aa)
- GuaA2, GMP synthase, PP-ATPase domain/subunit (COG0519; EC 6.3.5.2): MUG87_RS13935 (WP_247082907.1, 524 aa)
Not found in this genome: PurT (COG0027), PurP (COG1759), PurO (COG3363)
